Hexose metabolism in Clostridium intestinale URNW

Class: Carbohydrate metabolism. Proteins placed by automatic annotation (unreviewed entries).

Member: aldose 1-epimerase (EC 5.1.3.3). Genes: CINTURNW_3124 (U2NKE0)
  alpha-D-glucose = beta-D-glucose [RHEA:10264]
